Organism: Cecembia rubra. Proteins placed by automatic annotation (unreviewed entries).

Sub-pathway: phosphatidylethanolamine from CDP-diacylglycerol
Step 2 of 2: phosphatidylserine decarboxylase (EC 4.1.1.65). Genes: psd (CLV48_108175, A0A2P8E0R1)
  a 1,2-diacyl-sn-glycero-3-phospho-L-serine + H(+) = a 1,2-diacyl-sn-glycero-3-phosphoethanolamine + CO2 [RHEA:20828]

Pathway: phosphatidylethanolamine biosynthesis (phospholipid metabolism) in Cecembia rubra.
